One subsystem of AGORA2 Longicatena caecimuris DSM 29481, a genome-scale metabolic model of Longicatena caecimuris DSM 29481, version 2.01: 4 reactions and 14 genes.
Reactions are grouped by the subsystem they have in other AGORA2 strains.

- D-Fructose 1-phosphate <-> Dihydroxyacetone phosphate + D-Glyceraldehyde in the cytoplasm. D-Fructose 1-Phosphate D-Glyceraldehyde-3-Phosphate-Lyase (EC 4.1.2.13), encoded by Longicatena_caecimuris_DSM_29481__.RAST.CDS.1080 or Longicatena_caecimuris_DSM_29481__.RAST.CDS.2354 or Longicatena_caecimuris_DSM_29481__.RAST.CDS.2249 or Longicatena_caecimuris_DSM_29481__.RAST.CDS.1081 or Longicatena_caecimuris_DSM_29481__.RAST.CDS.1017.
- D-Mannitol 1-phosphate + NAD+ <-> D-Fructose 6-phosphate + H+ + NADH in the cytoplasm. mannitol-1-phosphate 5-dehydrogenase (EC 1.1.1.17), encoded by Longicatena_caecimuris_DSM_29481__.RAST.CDS.2228 or Longicatena_caecimuris_DSM_29481__.RAST.CDS.2217.
- D-Mannose 6-phosphate <-> D-Fructose 6-phosphate in the cytoplasm. Mannose-6-Phosphate Isomerase (EC 5.3.1.8), encoded by Longicatena_caecimuris_DSM_29481__.RAST.CDS.2232 or Longicatena_caecimuris_DSM_29481__.RAST.CDS.2221 or Longicatena_caecimuris_DSM_29481__.RAST.CDS.473 or Longicatena_caecimuris_DSM_29481__.RAST.CDS.1336 or Longicatena_caecimuris_DSM_29481__.RAST.CDS.1299 or Longicatena_caecimuris_DSM_29481__.RAST.CDS.1314.
- D-Mannose 1-phosphate <-> D-Mannose 6-phosphate in the cytoplasm. Phosphomannomutase (EC 5.4.2.8), encoded by Longicatena_caecimuris_DSM_29481__.RAST.CDS.2451.

Genes: Longicatena_caecimuris_DSM_29481__.RAST.CDS.1080, Longicatena_caecimuris_DSM_29481__.RAST.CDS.2354, Longicatena_caecimuris_DSM_29481__.RAST.CDS.2249, Longicatena_caecimuris_DSM_29481__.RAST.CDS.1081, Longicatena_caecimuris_DSM_29481__.RAST.CDS.1017, Longicatena_caecimuris_DSM_29481__.RAST.CDS.2228, Longicatena_caecimuris_DSM_29481__.RAST.CDS.2217, Longicatena_caecimuris_DSM_29481__.RAST.CDS.2232, Longicatena_caecimuris_DSM_29481__.RAST.CDS.2221, Longicatena_caecimuris_DSM_29481__.RAST.CDS.473, Longicatena_caecimuris_DSM_29481__.RAST.CDS.1336, Longicatena_caecimuris_DSM_29481__.RAST.CDS.1299, Longicatena_caecimuris_DSM_29481__.RAST.CDS.1314, Longicatena_caecimuris_DSM_29481__.RAST.CDS.2451

Subsystem: Fructose and mannose metabolism